RCC2: predicted functional interactions
Reactome functional interaction network. Organism: Homo sapiens.

RCC2 has a predicted functional interaction (classifier score) with RAC1 (0.93), RCC1 (0.93), RRP1B (0.89).